D-glycero-D-manno-heptose 7-phosphate biosynthesis in [Pasteurella] mairii

Class: Carbohydrate biosynthesis. Proteins placed by automatic annotation (unreviewed entries).

Sub-pathway: D-glycero-alpha-D-manno-heptose 7-phosphate and D-glycero-beta-D-manno-heptose 7-phosphate from sedoheptulose 7-phosphate
Step 1 of 1: D-sedoheptulose-7-phosphate isomerase (EC 5.3.1.28). Genes: gmhA_1 (NCTC10699_00102, A0A379B245)
  2 D-sedoheptulose 7-phosphate = D-glycero-alpha-D-manno-heptose 7-phosphate + D-glycero-beta-D-manno-heptose 7-phosphate [RHEA:27489]
